Organism: Mus musculus (translated from human by orthology)

Regulation collected from pathway and interaction resources:
Ar (Androgen receptor) regulates transcription of [this gene product] [HTRIdb; PMID 20610535]
E2f4 (Transcription factor E2F4) regulates transcription of [this gene product] [HTRIdb; PMID 17531812]
Foxo1 (Forkhead box protein O1) induces transcription of [this gene product] [HOCOMOCO, TFactS, DoRothEA confidence A; PMID 12351634]
Transcription factors without a cited paper, each regulates transcription of [this gene product]: E2f1 [PAZAR, RegNetwork, TRED, DoRothEA confidence A]

Target: Tmem47
Identifier: Q9JJG6
Protein name: Transmembrane protein 47